One subsystem of EMBL GEMs Erythrobacter nanhaisediminis CGMCC 1 7715, a genome-scale metabolic model of Erythrobacter nanhaisediminis CGMCC 1 7715: 3 reactions and 4 genes.
The model file names no subsystems; reactions are grouped by the subsystem or pathway that their identifiers have in BiGG, VMH, KEGG or MetaCyc, so a group may be only a fragment of its pathway.

reaction | equation | compartment | EC | gene rule | PMID
Phosphoribosylformylglycinamidine synthase | ATP + N2-Formyl-N1-(5-phospho-D-ribosyl)glycinamide + L-Glutamine + H2O → ADP + 2-(Formamido)-N1-(5-phospho-D-ribosyl)acetamidine + L-Glutamate + 2 H+ + Phosphate | cytosol | 6.3.5.3 | WP_090479834.1 and WP_090482204.1 and WP_090482207.1 | -
Phosphoribosylaminoimidazole synthetase | ATP + 2-(Formamido)-N1-(5-phospho-D-ribosyl)acetamidine → ADP + 5-amino-1-(5-phospho-D-ribosyl)imidazole + H+ + Phosphate | cytosol | 6.3.3.1 | WP_090481594.1 | -
Uricase | 2 H2O + O2 + Urate → Allantoin + CO2 + Hydrogen peroxide | cytosol | 1.7.3.3 | - | -

Genes: WP_090481594.1, WP_090479834.1, WP_090482204.1, WP_090482207.1

Subsystem: Nucleotides and nucleic acids